Organism: Oryza sativa Japonica Group
Source: MapMan bin assignment (MapMan store resource 541)

Genes assigned to this bin (3):
- LOC4324146 (probable histone chaperone ASF1A)
- LOC4346842 (syntaxin-72)
- LOC4339549 (syntaxin-71)

MapMan bin: Vesicle trafficking > multi-pathway trafficking regulation > target membrane fusion > SNARE membrane fusion complexes > Qc-type SNARE components > SYP7-group component
Identifier: 22.5.3.1.4.3
Parent bin: Vesicle trafficking > multi-pathway trafficking regulation > target membrane fusion > SNARE membrane fusion complexes > Qc-type SNARE components
